MapMan bin: Protein modification > glycosylation > N-linked glycosylation > dolichol-phosphate-linked oligosaccharide precursor assembly > alpha-1,2 glucosyltransferase (ALG10)
Species: Elaeis guineensis
Database: MapMan bin assignment (PLAZA 5.0)
Identifier: 18.1.1.4.11
Parent bin: Protein modification > glycosylation > N-linked glycosylation > dolichol-phosphate-linked oligosaccharide precursor assembly

Genes assigned to this bin (1):
- p5.00_sc00001_p0087
